ecModel_batch_improved (Yeast-Species-GEMs, ec_Zygosaccharomyces_rouxii_GEM): beta-Alanine metabolism
Organism: Zygosaccharomyces rouxii
22 reactions and 13 genes.

1. aldehyde dehydrogenase (acetaldehyde, NADP) (r_0173), EC 1.2.1.4
   acetaldehyde + H2O + NADP(+) => acetate + 2 H+ + NADPH  (cytoplasm)
   Genes: C5DSI8_ZYGRC or C5DTH7_ZYGRC

2. aldehyde dehydrogenase (acetylaldehyde, NAD) (r_0174), EC 1.2.1.5
   acetaldehyde + H2O + NAD => acetate + 2 H+ + NADH  (mitochondrion)
   Genes: C5DSI8_ZYGRC or C5DTH7_ZYGRC

3. aldehyde dehydrogenase (acetylaldehyde, NADP) (r_0175), EC 1.2.1.5
   acetaldehyde + H2O + NADP(+) => acetate + 2 H+ + NADPH  (mitochondrion)
   Genes: C5DSI8_ZYGRC or C5DTH7_ZYGRC

4. aldehyde dehydrogenase (indole-3-acetaldehyde, NAD) (r_0176), EC 1.2.1.5
   H2O + indol-3-ylacetaldehyde + NAD => 2 H+ + indole-3-acetate + NADH  (mitochondrion)
   Genes: C5DSI8_ZYGRC or C5DTH7_ZYGRC

5. aldehyde dehydrogenase (indole-3-acetaldehyde, NADP) (r_0177), EC 1.2.1.4
   H2O + indol-3-ylacetaldehyde + NADP(+) => 2 H+ + indole-3-acetate + NADPH  (cytoplasm)
   Genes: C5DSI8_ZYGRC or C5DTH7_ZYGRC

6. aldehyde dehydrogenase (indole-3-acetaldehyde, NADP) (r_0178), EC 1.2.1.5
   H2O + indol-3-ylacetaldehyde + NADP(+) => 2 H+ + indole-3-acetate + NADPH  (mitochondrion)
   Genes: C5DSI8_ZYGRC or C5DTH7_ZYGRC

7. aldehyde dehydrogenase (phenylacetaldehyde, NAD) (r_0185), EC 1.2.1.3
   H2O + NAD + phenylacetaldehyde => 2 H+ + NADH + phenylacetic acid  (cytoplasm)
   Genes: ZYRO0A07216g or C5DPZ0_ZYGRC

8. Aminobutyraldehyde dehydrogenase (r_0201), EC 1.2.1.5
   4-aminobutanal + H2O + NAD => gamma-aminobutyrate + 2 H+ + NADH  (mitochondrion)
   Genes: C5DSI8_ZYGRC or C5DTH7_ZYGRC

9. poylamine oxidase (r_0936), EC 1.5.3.17
   H2O + N(1)-acetylspermine + oxygen => 3-aminopropanal + hydrogen peroxide + N(1)-acetylspermidine  (cytoplasm)
   Genes: C5E4I1_ZYGRC

10. aldehyde dehydrogenase (3-aminopropanal, NAD) (r_0172), EC 1.2.1.3
   3-aminopropanal + H2O + NAD => beta-alanine + 2 H+ + NADH  (cytoplasm)
   Genes: ZYRO0A07216g or C5DPZ0_ZYGRC

11. pantothenate synthase (arm) (arm_r_0843)
   (R)-pantoate + ATP + beta-alanine => pmet_r_0843  (cytoplasm)
   Genes: C5DNV5_ZYGRC or C5DWI8_ZYGRC or C5DVS6_ZYGRC or C5E400_ZYGRC

12. pantothenate synthase (No1) (r_0843No1)
   pmet_r_0843 + 4.1459e-08 prot_C5DNV5 => (R)-pantothenate + AMP + diphosphate + H+  (cytoplasm)
   Genes: C5DNV5_ZYGRC

13. pantothenate synthase (No2) (r_0843No2)
   pmet_r_0843 + 4.6296e-05 prot_C5DWI8 => (R)-pantothenate + AMP + diphosphate + H+  (cytoplasm)
   Genes: C5DWI8_ZYGRC

14. pantothenate synthase (No3) (r_0843No3)
   pmet_r_0843 + 4.1459e-08 prot_C5DVS6 => (R)-pantothenate + AMP + diphosphate + H+  (cytoplasm)
   Genes: C5DVS6_ZYGRC

15. pantothenate synthase (No4) (r_0843No4)
   pmet_r_0843 + 4.1459e-08 prot_C5E400 => (R)-pantothenate + AMP + diphosphate + H+  (cytoplasm)
   Genes: C5E400_ZYGRC

16. polyamine oxidase (r_0929), EC 1.5.3.17
   H2O + N(1)-acetylspermidine + oxygen => 3-aminopropanal + hydrogen peroxide + N-acetylputrescine  (cytoplasm)
   Genes: C5E4I1_ZYGRC

17. spermidine synthase (r_1001), EC 2.5.1.16
   putrescine + S-adenosylmethioninamine => 5'-S-methyl-5'-thioadenosine + H+ + spermidine  (cytoplasm)
   Genes: C5DUF9_ZYGRC

18. spermine synthase (r_1002), EC 2.5.1.22
   S-adenosylmethioninamine + spermidine => 5'-S-methyl-5'-thioadenosine + H+ + spermine  (cytoplasm)
   Genes: C5DYM0_ZYGRC

19. poylamine oxidase (r_0937), EC 1.5.3.17
   H2O + oxygen + spermine => 3-aminopropanal + hydrogen peroxide + spermidine  (cytoplasm)
   Genes: C5E4I1_ZYGRC

20. acetaldehyde dehydrogenase (r_2116), EC 1.2.1.3
   acetaldehyde + H2O + NAD => acetate + H+ + NADH  (cytoplasm)
   Genes: ZYRO0A07216g or C5DSI8_ZYGRC or C5DTH7_ZYGRC or C5DPZ0_ZYGRC

21. 4-aminobutyrate transaminase (r_0068), EC 2.6.1.19
   2-oxoglutarate + gamma-aminobutyrate => L-glutamate + succinic semialdehyde  (cytoplasm)
   Genes: C5DNW2_ZYGRC

22. glutamate decarboxylase (No1) (r_0469No1)
   H+ + L-glutamate + 3.6075e-05 prot_C5DYG4 => CO2 + gamma-aminobutyrate  (cytoplasm)
   Genes: C5DYG4_ZYGRC